Kyrpidia spormannii EA-1

Carbohydrate-active enzymes of this genome, by CAZy family (locus or protein name [GenBank protein]).
Taxonomy ID: 2055160
Lineage: cellular organisms; Bacteria; Bacillati; Bacillota; Bacilli; Caryophanales; Alicyclobacillaceae; Kyrpidia
Glycoside Hydrolases (GH) in 7 proteins; GlycosylTransferases (GT) in 38 proteins; Carbohydrate Esterases (CE) in 7 proteins; Carbohydrate-Binding Modules (CBM) in 5 proteins

GH2 (1): CVV65_03190 [ATY86402.1]
GH18 (1): CVV65_12180 [ATY85591.1]
GH23 (2): CVV65_04350 [ATY86426.1]; CVV65_12075 [ATY86580.1]
GH73 (1): CVV65_03170 [ATY84074.1]
GH130 (1): CVV65_08020 [ATY84875.1]
GT2 (13): CVV65_03920 [ATY86418.1]; CVV65_00310 [ATY83614.1]; CVV65_09040 [ATY85051.1]; CVV65_10175 [ATY85247.1]; CVV65_10220 [ATY85255.1]; CVV65_10240 [ATY85259.1]; CVV65_15540 [ATY86168.1]; CVV65_12830 [ATY85700.1]; CVV65_01750 (fragment) [ATY83850.1]; CVV65_10225 [ATY85256.1]; CVV65_02005 [ATY83888.1]; CVV65_01755 [ATY83851.1]; CVV65_10230 [ATY85257.1]
GT4 (12): CVV65_01765 [ATY83852.1]; CVV65_13065 [ATY85741.1]; CVV65_10180 [ATY85248.1]; CVV65_10235 [ATY85258.1]; CVV65_01780 [ATY86365.1]; CVV65_03210 [ATY84079.1]; CVV65_04895 [ATY84369.1]; CVV65_02010 [ATY83889.1]; CVV65_15560 (BshA) [ATY86172.1]; CVV65_15690 [ATY86194.1]; CVV65_01705 [ATY83842.1]; CVV65_10185 [ATY85249.1]
GT26 (1): CVV65_14810 [ATY86043.1]
GT27 (1): CVV65_10145 [ATY85241.1]
GT28 (3): CVV65_07120 (MurG) [ATY84726.1]; CVV65_14285 [ATY85947.1]; CVV65_03985 [ATY84212.1]
GT51 (3): CVV65_16255 [ATY86289.1]; CVV65_11615 [ATY85491.1]; CVV65_07445 [ATY84781.1]
GT119 (3): CVV65_03865 (FtsW) [ATY84192.1]; CVV65_07115 [ATY84725.1]; CVV65_04830 [ATY84356.1]
GTnc (2): CVV65_08710 [ATY84992.1]; CVV65_09035 [ATY85050.1]
CE4 (6): CVV65_08640 [ATY86509.1]; CVV65_13800 (fragment) [ATY85868.1]; CVV65_02700 [ATY86386.1]; CVV65_00970 (PdaB) [ATY83728.1]; CVV65_06560 [ATY84648.1]; CVV65_03980 [ATY84211.1]
CE9 (1): CVV65_04255 (NagA) [ATY84259.1]
CBM50 (2): CVV65_02450 [ATY83962.1]; CVV65_11015 [ATY85389.1]
CBM50+CBM50 (1): CVV65_00155 [ATY83590.1]
CBM50+CBM50+CBM50 (1): CVV65_10505 [ATY85298.1]
CBM50+GH18 (1): CVV65_14300 [ATY85950.1]